Tetrahydrobiopterin biosynthesis in Zapornia atra

Class: Cofactor biosynthesis. Proteins placed by automatic annotation (unreviewed entries).

Other members. Genes: Pts (ZAPATR_R11009, A0A7L3FT41)
